RAD54L
Organism: Homo sapiens
Evidence: text mining, prediction, high-throughput screens or automatic expansion of pathway diagrams; not curated as such by hand
Identifier: Q92698
Protein name: DNA repair and recombination protein RAD54-like

Text-mined or predicted regulation:
Transcription factors without a cited paper, each regulates transcription of RAD54L: CTCF, ESR1, ETS1, FOS, HNF4A, SPI1, STAT1 [PAZAR, DoRothEA confidence D]; E2F1 [ARACNe-GTEx, RegNetwork, TRED, DoRothEA confidence D]; EGR1 [HOCOMOCO, PAZAR, DoRothEA confidence C]; GLYR1, IRF3, NR2C2 [ReMap, DoRothEA confidence D]; MYC [RegNetwork, TRED, DoRothEA confidence D]; SRF [ENCODE-proximal]